One subsystem of AGORA2 Cryocola sp 340MFSha3 1, a genome-scale metabolic model of Cryocola sp 340MFSha3 1, version 2.01: 11 reactions and 16 genes.

1. 4 carboxy 2 hydroxymuconate 6 semialdehyde dehydrogenase, EC 1.1.1.312
   5-Carboxymethyl-2-hydroxymuconate semialdehyde + H2O + NAD+ -> 5-Carboxymethyl-2-hydroxymuconate + 2 H+ + NADH  (cytosol)
   Genes: H284_RS0102560
   MetaNetX MNXR56603

2. 5 carboxymethyl 2 hydroxymuconate delta isomerase, EC 5.3.3.10
   5-Carboxymethyl-2-hydroxymuconate <-> 5-Carboxy-2-oxohept-3-enedioate  (cytosol)
   Genes: H284_RS0102550
   MetaNetX MNXR81415

3. 5 carboxy 2 oxohept 3 enedioate decarboxylation, EC 4.1.1.68
   5-Carboxy-2-oxohept-3-enedioate + H+ -> 2-Hydroxyhepta-2-4-dienedioate + CO2  (cytosol)
   Genes: H284_RS0107085
   MetaNetX MNXR85217

4. 2-hydroxyhepta-2,4-diene-1,7-dioate isomerase, EC 4.1.1.68
   2-Hydroxyhepta-2-4-dienedioate <-> 2-Oxohept-3-ene-1,7-dioate  (cytosol)
   Genes: H284_RS0107085
   MetaNetX MNXR85184

5. 2-oxo-hept-3-ene-1,7-dioate hydratase, EC 4.2.1.-
   2-Oxohept-3-ene-1,7-dioate + H2O -> 2,4-Dihydroxyhept-2-enedioate  (cytosol)
   Genes: H284_RS0102540
   MetaNetX MNXR83522

6. 2,4-dihydroxyhept-2-ene-1,7-dioic acid aldolase, EC 4.1.2.52
   2,4-Dihydroxyhept-2-enedioate -> Pyruvate + Succinic semialdehyde  (cytosol)
   Genes: H284_RS0102545
   MetaNetX MNXR59271

7. Arogenate dehydrogenase (NAD+), EC 1.3.1.43
   L-Arogenate + NAD+ <-> CO2 + NADH + L-tyrosine  (cytosol)
   Genes: H284_RS0104670
   MetaNetX MNXR7251

8. Arogenate dehydrogenase (NADP+), EC 1.3.1.78
   L-Arogenate + NADP+ <-> CO2 + NADPH + L-tyrosine  (cytosol)
   Genes: H284_RS0104670
   MetaNetX MNXR8606

9. L-Tyrosine Carboxy-Lyase, EC 4.1.1.25, 4.1.1.28
   H+ + L-tyrosine -> CO2 + Tyramine  (cytosol)
   Genes: H284_RS0113595 or H284_RS0104830
   KEGG R00736; MetaNetX MNXR104990

10. Tyramine:Oxygen Oxidoreductase (Deaminating) (Flavin-Containing) (Cytosol), EC 1.4.3.21, 1.4.3.4, 1.4.9.2, 1.4.99.4
   H2O + O2 + Tyramine -> (4-hydroxyphenyl)acetaldehyde + Hydrogen peroxide + Ammonium  (cytosol)
   Genes: H284_RS0118880 or H284_RS0106360
   KEGG R02382; MetaNetX MNXR104996

11. Tyrosine Transaminase, EC 2.6.1.1, 2.6.1.5, 2.6.1.57, 2.6.1.9
   2-Oxoglutarate + L-tyrosine <-> 3-(4-hydroxyphenyl)pyruvate + L-glutamate  (cytosol)
   Genes: (H284_RS0103115 or H284_RS0113405 or H284_RS0116520 or H284_RS0103390) or (H284_RS0110590 and H284_RS0118010)
   KEGG R00734; MetaNetX MNXR105000

Subsystem: Tyrosine metabolism